Organism: Oryza sativa Kitaake
Source: MapMan bin assignment (PLAZA 5.0)

Transcriptional co-activator (2):
OsKitaake01g179400, OsKitaake03g201200

Factor (4):
OsKitaake02g287600, OsKitaake01g039100, OsKitaake06g003300, OsKitaake06g247800

Complex (7):
OsKitaake01g212151, OsKitaake01g489900, OsKitaake03g213800, OsKitaake06g029400, OsKitaake08g132100, OsKitaake08g132200, OsKitaake11g201600

MapMan bin: Multi-process regulation > circadian clock system > evening element regulation
Identifier: 27.1.6
Parent bin: Multi-process regulation > circadian clock system
Child terms with annotated genes: Multi-process regulation > circadian clock system > evening element regulation > transcriptional co-activator (LNK) (2); Multi-process regulation > circadian clock system > evening element regulation > clock factor (REVEILLE) (4); Multi-process regulation > circadian clock system > evening element regulation > Evening Complex (EC) (7)
